L-threonine biosynthesis in Eutrema salsugineum

Class: Amino-acid biosynthesis. Proteins placed by automatic annotation (unreviewed entries).

Sub-pathway: L-threonine from L-aspartate
Step 1 of 5: aspartate kinase (EC 2.7.2.4). Genes: EUTSA_v10013157mg (V4KTT4), EUTSA_v10013112mg (V4LN54), EUTSA_v10020441mg (V4M1N0)
  L-aspartate + ATP = 4-phospho-L-aspartate + ADP [RHEA:23776]
Step 1 of 5: aspartate kinase (EC 2.7.2.4); homoserine dehydrogenase (EC 1.1.1.3). Genes: EUTSA_v10006741mg (V4L1T5), EUTSA_v10024340mg (V4MFV9)
  L-aspartate + ATP = 4-phospho-L-aspartate + ADP [RHEA:23776]
  L-homoserine + NADP(+) = L-aspartate 4-semialdehyde + NADPH + H(+) [RHEA:15761]
Step 2 of 5: aspartate-semialdehyde dehydrogenase (EC 1.2.1.11). Genes: EUTSA_v10007952mg (V4MTX3)
  L-aspartate 4-semialdehyde + phosphate + NADP(+) = 4-phospho-L-aspartate + NADPH + H(+) [RHEA:24284]
Step 3 of 5: homoserine dehydrogenase (EC 1.1.1.3). Genes: EUTSA_v10013841mg (V4LQL7)
  L-homoserine + NADP(+) = L-aspartate 4-semialdehyde + NADPH + H(+) [RHEA:15761]
Step 4 of 5: homoserine kinase (EC 2.7.1.39). Genes: EUTSA_v10022738mg (V4ME36)
  L-homoserine + ATP = O-phospho-L-homoserine + ADP + H(+) [RHEA:13985]
Step 5 of 5: threonine synthase (EC 4.2.3.1). Genes: EUTSA_v10018411mg (V4KKT7), EUTSA_v10024890mg (V4LUE2)
  O-phospho-L-homoserine + H2O = L-threonine + phosphate [RHEA:10840]
